Methanofuran biosynthesis in Methanoculleus marisnigri JR1

Class: Cofactor biosynthesis. Proteins placed by automatic annotation (unreviewed entries).

Member: (5-formylfuran-3-yl)methyl phosphate synthase (EC 4.2.3.153). Genes: mfnB (Memar_1569, A3CVU8)
  2 D-glyceraldehyde 3-phosphate = 4-(hydroxymethyl)-2-furancarboxaldehyde phosphate + phosphate + 2 H2O [RHEA:43536]
